Organism: Lysinibacillus halotolerans. Proteins placed by automatic annotation (unreviewed entries).

Member: D-alanine--[D-alanyl-carrier protein] ligase (EC 6.2.1.54). Genes: dltA (EC501_09670, A0A3M8H9Z0)
  holo-[D-alanyl-carrier protein] + D-alanine + ATP = D-alanyl-[D-alanyl-carrier protein] + AMP + diphosphate [RHEA:55132]
Other members. Genes: dltD (EC501_09685, A0A3M8H8Y5), dltB (EC501_09675, A0A3M8H915), dltC (EC501_09680, A0A3M8H936)

Pathway: lipoteichoic acid biosynthesis (cell wall biogenesis) in Lysinibacillus halotolerans.
